Pathway: One carbon pool by folate - Methylomusa anaerophila
KEGG pathway mana00670
Organism: Methylomusa anaerophila (Prokaryotes > Bacteria > other Bacillota > Methylomusa)
Derived from the reference map by orthology, which does not show that the pathway is active here.
Class: Metabolism > Metabolism of cofactors and vitamins

[C1-unit interconversion, prokaryotes (module M00140, complete in this genome)]
(1) Tetrahydrofolate <=> 5,10-Methylenetetrahydrofolate. 5,10-Methylenetetrahydrofolate + Glycine + H2O <=> Tetrahydrofolate + L-Serine (R00945, EC 2.1.2.1). Catalysed by glycine hydroxymethyltransferase: glyA (MAMMFC1_02187).
(2) 5,10-Methylenetetrahydrofolate <=> 5,10-Methenyltetrahydrofolate. 5,10-Methylenetetrahydrofolate + NADP+ <=> 5,10-Methenyltetrahydrofolate + NADPH (R01220, EC 1.5.1.5). Catalysed by methylenetetrahydrofolate dehydrogenase (NADP+) / methenyltetrahydrofolate cyclohydrolase: folD (MAMMFC1_00464).
(3) 5,10-Methenyltetrahydrofolate <=> 10-Formyltetrahydrofolate. 5,10-Methenyltetrahydrofolate + H2O <=> 10-Formyltetrahydrofolate + H+ (R01655, EC 3.5.4.9). Catalysed by methylenetetrahydrofolate dehydrogenase (NADP+) / methenyltetrahydrofolate cyclohydrolase: folD; methenyltetrahydrofolate cyclohydrolase: fchA_1 (MAMMFC1_00481), fchA_3 (MAMMFC1_03019).
(4) 10-Formyltetrahydrofolate <=> Tetrahydrofolate. Tetrahydrofolate + Formate + ATP <=> ADP + Orthophosphate + 10-Formyltetrahydrofolate (R00943, EC 6.3.4.3). Catalysed by formate--tetrahydrofolate ligase: fhs (MAMMFC1_00478).

[Methionine degradation (module M00035, complete in this genome)]
(1) L-Methionine => S-Adenosyl-L-methionine. Orthophosphate + Diphosphate + S-Adenosyl-L-methionine <=> ATP + L-Methionine + H2O (R00177, EC 2.5.1.6). Catalysed by S-adenosylmethionine synthetase: metK_1 (MAMMFC1_00338), metK_2 (MAMMFC1_03734).
(2) S-Adenosyl-L-methionine => S-Adenosyl-L-homocysteine. S-Adenosyl-L-methionine + DNA cytosine <=> S-Adenosyl-L-homocysteine + 5-Methylcytosine in DNA (R04858, EC 2.1.1.37). Catalysed by DNA (cytosine-5)-methyltransferase 1: hhaIM_1 (MAMMFC1_01746), hhaIM_2 (MAMMFC1_03115).
(3) S-Adenosyl-L-homocysteine => L-Homocysteine. S-Adenosyl-L-homocysteine + H2O <=> Adenosine + L-Homocysteine (R00192, EC 3.13.2.1). Catalysed by adenosylhomocysteinase: ahcY (MAMMFC1_03776).
(4) L-Serine + L-Homocysteine => L-Cystathionine. L-Serine + L-Homocysteine <=> L-Cystathionine + H2O (R01290, EC 4.2.1.22). Catalysed by cystathionine beta-synthase: cbs (MAMMFC1_00304).

[Further reactions]
- L-Cystathionine => L-Cysteine. L-Cystathionine + H2O <=> L-Cysteine + Ammonia + 2-Oxobutanoate (R01001, EC 4.4.1.1). Catalysed by cystathionine gamma-lyase: metC_1 (MAMMFC1_00303).
- 5-Methyltetrahydrofolate <=> Tetrahydrofolate. 5-Methyltetrahydrofolate + L-Homocysteine <=> Tetrahydrofolate + L-Methionine (R00946, EC 2.1.1.13). Catalysed by 5-methyltetrahydrofolate--homocysteine methyltransferase: metH_2 (MAMMFC1_01236).
- 5,10-Methylenetetrahydrofolate <=> Tetrahydrofolate. 5,10-Methylenetetrahydrofolate + dUMP + NADPH + H+ <=> Tetrahydrofolate + dTMP + NADP+ (R06613, EC 2.1.1.148). Catalysed by thymidylate synthase (FAD): thyX (MAMMFC1_02009).
- 5,10-Methylenetetrahydrofolate => 5-Methyltetrahydrofolate. 5-Methyltetrahydrofolate + NAD+ <=> 5,10-Methylenetetrahydrofolate + NADH + H+ (R07168, EC 1.5.1.54). Catalysed by methylenetetrahydrofolate reductase (NADH): yitJ_1 (MAMMFC1_00465), yitJ_2 (MAMMFC1_00730).
- Folinic acid => 5,10-Methenyltetrahydrofolate. ATP + Folinic acid + H+ <=> ADP + Orthophosphate + 5,10-Methenyltetrahydrofolate (R02301, EC 6.3.3.2). Catalysed by glutamate formiminotransferase / 5-formyltetrahydrofolate cyclo-ligase: MAMMFC1_01798; 5-formyltetrahydrofolate cyclo-ligase: MAMMFC1_03575.
- 5-Formiminotetrahydrofolate <=> Tetrahydrofolate. 5-Formiminotetrahydrofolate + L-Glutamate <=> Tetrahydrofolate + N-Formimino-L-glutamate (R02287, EC 2.1.2.5). Catalysed by glutamate formiminotransferase / 5-formyltetrahydrofolate cyclo-ligase: MAMMFC1_01798.
- 5,10-Methenyltetrahydrofolate => Tetrahydrofolate. 5'-Phosphoribosylglycinamide + 5,10-Methenyltetrahydrofolate + H2O <=> 5'-Phosphoribosyl-N-formylglycinamide + Tetrahydrofolate (R04326, EC 2.1.2.2). Catalysed by phosphoribosylglycinamide formyltransferase 1: purN (MAMMFC1_03032).
- Folinic acid => Tetrahydrofolate. Folinic acid + L-Glutamate <=> Tetrahydrofolate + N-Formyl-L-glutamate (R03189, EC 2.1.2.5). Catalysed by glutamate formiminotransferase / 5-formyltetrahydrofolate cyclo-ligase: MAMMFC1_01798.
- 10-Formyltetrahydrofolate <=> Tetrahydrofolate. 10-Formyltetrahydrofolate + 5'-Phosphoribosylglycinamide <=> Tetrahydrofolate + 5'-Phosphoribosyl-N-formylglycinamide (R04325, EC 2.1.2.2). Catalysed by phosphoribosylglycinamide formyltransferase 1: purN.
- 10-Formyltetrahydrofolate <=> Tetrahydrofolate. 10-Formyltetrahydrofolate + 1-(5'-Phosphoribosyl)-5-amino-4-imidazolecarboxamide <=> Tetrahydrofolate + 1-(5'-Phosphoribosyl)-5-formamido-4-imidazolecarboxamide (R04560, EC 2.1.2.3). Catalysed by phosphoribosylaminoimidazolecarboxamide formyltransferase / IMP cyclohydrolase: purH (MAMMFC1_03033).

[Modules complete in this genome]
- Methionine degradation (M00035)
- C1-unit interconversion, prokaryotes (M00140)
- Cysteine biosynthesis, homocysteine + serine => cysteine (M00338)
